Organism: Desulfitobacterium hafniense Y51, genome GCF_000010045.1 (Clostridia); 1 of 2 orthologous groups of one pathway present.

- AdhE, Succinate-semialdehyde dehydrogenase (COG1012; EC 1.2.1.16): DSY_RS01365 (WP_011458967.1, 483 aa), DSY_RS02240 (WP_005810305.1, 495 aa), DSY_RS05895 (WP_005814295.1, 456 aa), DSY_RS08050 (WP_005816116.1, 479 aa), DSY_RS26490 (WP_011462296.1, 495 aa), DSY_RS26560 (WP_011462303.1, 513 aa)
  (1) succinate semialdehyde + NADP(+) + H2O = succinate + NADPH + 2 H(+). (2) succinate semialdehyde + NAD(+) + H2O = succinate + NADH + 2 H(+)
Not found in this genome: PutA (COG0506)

Pathway or system: Proline degradation.
